Organism: Dioscorea dumetorum
Source: MapMan bin assignment (PLAZA 5.0)

Genes assigned to this bin (1):
- DDU775G0067

MapMan bin: RNA processing > organelle machinery > pre-mRNA splicing > plastidial RNA splicing > splicing factor (HPE1)
Identifier: 16.11.4.1.6
Parent bin: RNA processing > organelle machinery > pre-mRNA splicing > plastidial RNA splicing
